Hydrogen sulfide biosynthesis in Streptomyces silvensis

Class: Sulfur metabolism. Proteins placed by automatic annotation (unreviewed entries).

Sub-pathway: sulfite from sulfate
Step 1 of 3: sulfate adenylyltransferase (EC 2.7.7.4). Genes: cysD (AT728_11955, A0A0W7X129)
  sulfate + ATP + H(+) = adenosine 5'-phosphosulfate + diphosphate [RHEA:18133]
Step 2 of 3: adenylyl-sulfate kinase (EC 2.7.1.25). Genes: cysC (AT728_11950, A0A0W7X0Z8)
  adenosine 5'-phosphosulfate + ATP = 3'-phosphoadenylyl sulfate + ADP + H(+) [RHEA:24152]
